Organism: Rattus norvegicus (translated from human by orthology)

Regulation collected from pathway and interaction resources:
- Ltbr acts on [this gene product] [HINT, HPRD, InnateDB, Ramilowski2015; PMID 8171323, 24248355, 7916655]
- Egr1 induces transcription of [this gene product] [CytReg, ExTRI, RegNetwork, TRED, TRRUST, DoRothEA confidence A; PMID 15910501, 8786306]
- Nfkb1 induces transcription of [this gene product] [CytReg, ENCODE-proximal, ExTRI, RegNetwork, TRED, DoRothEA confidence D; PMID 22742857, 8786306]
- Rela induces transcription of [this gene product] [CytReg, ExTRI; PMID 22742857, 8786306]
- Creb1 (Cyclic AMP-responsive element-binding protein 1) induces transcription of [this gene product] [NTNU.Curated; PMID 21248773]
- Ets1 induces transcription of [this gene product] [ExTRI, NTNU.Curated, PAZAR, RegNetwork, TRED, DoRothEA confidence A; PMID 22742857]
- Foxp3 regulates transcription of [this gene product] [HTRIdb; PMID 20554955]
- Myc (Myc proto-oncogene protein) induces transcription of [this gene product] [DoRothEA-A, HTRI, HTRIdb, RegNetwork, TRED, DoRothEA confidence A; PMID 12695333]
- Nfat5 (Nuclear factor of activated T-cells 5) induces transcription of [this gene product] [GEREDB, TRRUST, DoRothEA confidence D; PMID 11485737]
- Yy1 induces transcription of [this gene product] [ExTRI, NTNU.Curated; PMID 21248773]
- Binding partners, no direction known: [this gene product] [HINT, HPRD; PMID 24248355, 7995952]; Lta [BioGRID, DIP, HINT, HPRD, InnateDB; PMID 9235946, 9317127, 8621492, 24248355, 7995952, 7916655, 8171323]; Tnfsf14 [HPRD, SPIKE; PMID 10318773, 17145710]

Target: F7EMS9
Identifier: F7EMS9